Disease: spermatogenic failure 5
Species: Mus musculus
Database: Rat Genome Database disease ontology annotations
Description: A spermatogenic failure that is characterized by autosomal recessive inheritance of large-headed, multiflagellar, polyploid spermatozoa that has material basis in mutation in the AURKC gene on chromosome 19q13.
Identifier: DOID:0070183
Synonyms: Infertility associated with multi-tailed spermatozoa and excessive deoxyribonucleic acid; infertility associated with multi-tailed spermatozoa and excessive DNA; infertility associated with multitailed spermatozoa and excessive DNA; macrocephalic sperm head syndrome; male infertility due to macrozoospermia; male infertility with large-headed, multiflagellar, polyploid spermatozoa
Parent terms: is a autosomal recessive disease; is a spermatogenic failure
Evidence codes: ISO sequence orthology

Genes annotated directly (9):
- Aurkc (aurora kinase C): ISO from CTD; ISO from OMIM; ISO from ClinVar PMID:19147683
- Chd7 (chromodomain helicase DNA binding protein 7): ISO from ClinVar PMID:23533228
- Dhx37 (DEAH-box helicase 37): ISO from ClinVar PMID:25741868
- Dnhd1 (dynein heavy chain domain 1): ISO from ClinVar PMID:25741868
- Dyrk1a (dual-specificity tyrosine phosphorylation regulated kinase 1a): ISO from ClinVar PMID:25741868
- Kmt2d (lysine (K)-specific methyltransferase 2D): ISO from ClinVar PMID:25741868
- Prok2 (prokineticin 2): ISO from ClinVar PMID:25741868
- Trp63 (transformation related protein 63): ISO from ClinVar PMID:25741868
- Ttc29 (tetratricopeptide repeat domain 29): ISO from ClinVar PMID:25741868
